Organism: Nesterenkonia sphaerica. Proteins placed by automatic annotation (unreviewed entries).

Sub-pathway: heme O from protoheme
Step 1 of 1: heme o synthase (EC 2.5.1.141). Genes: ctaB (FEF27_02735, A0A5R9ALJ7)
  heme b + (2E,6E)-farnesyl diphosphate + H2O = Fe(II)-heme o + diphosphate [RHEA:28070]

Pathway: heme O biosynthesis (porphyrin-containing compound metabolism) in Nesterenkonia sphaerica.
